Klebsiella oxytoca RSM5034

Carbohydrate-active enzymes of this genome, by CAZy family (locus or protein name [GenBank protein]).
Taxonomy ID: 571
Lineage: cellular organisms; Bacteria; Pseudomonadati; Pseudomonadota; Gammaproteobacteria; Enterobacterales; Enterobacteriaceae; Klebsiella
Glycoside Hydrolases (GH) in 80 proteins; GlycosylTransferases (GT) in 45 proteins; Polysaccharide Lyases (PL) in 7 proteins; Carbohydrate Esterases (CE) in 5 proteins; Auxiliary Activitys (AA) in 1 proteins; Carbohydrate-Binding Modules (CBM) in 21 proteins

GH1
  Q3F89_13250 [WKV99164.1]
  Q3F89_20305 [WKW00457.1]
  Q3F89_18190 [WKW00058.1]
  Q3F89_19270 [WKW00258.1]
  Q3F89_19355 [WKW00275.1]
  Q3F89_16445 (AscB) [WKV99739.1]
  Q3F89_21035 [WKW00589.1]
  Q3F89_03765 [WKW02317.1]
  Q3F89_01920 [WKW01983.1]
GH2
  Q3F89_12650 [WKW03978.1]
  Q3F89_21925 (EbgA) [WKW00757.1]
GH3
  Q3F89_14625 [WKV99415.1]
  Q3F89_16405 (BglX) [WKV99731.1]
  Q3F89_09745 [WKW03442.1]
  Q3F89_09015 (NagZ) (fragment) [WKW04134.1]
GH4
  Q3F89_15665 [WKV99593.1]
  Q3F89_24660 [WKW01269.1]
  Q3F89_09610 [WKW03415.1]
  Q3F89_05070 [WKW02566.1]
  Q3F89_25000 [WKW01328.1]
  Q3F89_05755 [WKW02695.1]
GH5+CBM35
  Q3F89_19360 [WKW04238.1]
GH8
  Q3F89_23975 (BcsZ) [WKW01139.1]
  Q3F89_24030 [WKW01150.1]
GH13
  Q3F89_15305 (AmyA) [WKV99534.1]
  Q3F89_13500 [WKV99210.1]
  Q3F89_13530 [WKV99216.1]
  Q3F89_11580 (TreY) [WKW03776.1]
  Q3F89_05765 (TreC) [WKW02697.1]
  Q3F89_24250 [WKW01190.1]
GH18
  Q3F89_09395 [WKW03372.1]
GH18+CBM5
  Q3F89_07010 [WKW02927.1]
  Q3F89_02450 [WKW02085.1]
GH19+CBM73
  Q3F89_08080 [WKW03134.1]
GH23
  Q3F89_18555 (MltF) [WKW00130.1]
  Q3F89_14645 (EmtA) [WKV99419.1]
  Q3F89_06860 (SltY) [WKW02898.1]
  Q3F89_21415 (MltC) [WKW00662.1]
  Q3F89_04810 [WKW02516.1]
GH23+CBM50+CBM50
  Q3F89_00060 (MltD) [WKW01635.1]
GH24
  Q3F89_23915 [WKW01128.1]
GH28
  Q3F89_00555 [WKW01722.1]
  Q3F89_01785 [WKW01958.1]
GH31
  Q3F89_24670 (YicI) [WKW01271.1]
  Q3F89_03790 [WKW02322.1]
GH32
  Q3F89_20370 [WKW00467.1]
  Q3F89_01935 [WKW01986.1]
GH33
  Q3F89_12500 [WKW03949.1]
GH36
  Q3F89_25610 [WKW01444.1]
GH37
  Q3F89_14640 [WKV99418.1]
  Q3F89_23905 [WKW01126.1]
GH42
  Q3F89_01345 [WKW01873.1]
GH43
  Q3F89_07600 [WKW03042.1]
GH43+CBM91
  Q3F89_21570 [WKW00691.1]
  Q3F89_10120 [WKW03508.1]
  Q3F89_22020 [WKW00773.1]
GH53
  Q3F89_01340 [WKW01872.1]
GH63
  Q3F89_21950 (YgjK) [WKW00761.1]
GH77
  Q3F89_23370 (MalQ) [WKW01026.1]
GH78
  Q3F89_11095 [WKW03686.1]
GH88
  Q3F89_25530 [WKW01428.1]
GH91
  Q3F89_25640 [WKW01450.1]
GH102
  Q3F89_19950 (MltA) [WKW00390.1]
GH103
  Q3F89_19190 (MltB) [WKW00242.1]
GH105
  Q3F89_15145 [WKV99510.1]
GH108
  Q3F89_16900 [WKV99821.1]
  Q3F89_07000 [WKW02925.1]
  Q3F89_10375 [WKW03551.1]
GH127
  Q3F89_17575 [WKV99949.1]
GH186
  Q3F89_10800 [WKW03632.1]
  Q3F89_08765 (MdoG) [WKW03256.1]
GHnc
  Q3F89_09925 [WKW03471.1]
  Q3F89_24245 [WKW01189.1]
  Q3F89_08965 (YceG) [WKW03294.1]
GT2
  Q3F89_15975 [WKV99650.1]
  Q3F89_15985 [WKV99652.1]
  Q3F89_16000 [WKV99655.1]
  Q3F89_24385 [WKW01215.1]
  Q3F89_24450 [WKW01228.1]
  Q3F89_08770 (MdoH) [WKW03257.1]
  Q3F89_00220 [WKW01665.1]
  Q3F89_23705 (ArnC) [WKW01089.1]
  Q3F89_23985 (BcsA) [WKW01141.1]
  Q3F89_24050 (BcsA) [WKW01153.1]
  Q3F89_24460 [WKW01230.1]
GT4
  Q3F89_15885 [WKV99633.1]
  Q3F89_15990 [WKV99653.1]
  Q3F89_15995 [WKV99654.1]
  Q3F89_15880 [WKV99632.1]
  Q3F89_08185 [WKW03152.1]
  Q3F89_00215 [WKW01664.1]
  Q3F89_24445 [WKW01227.1]
  Q3F89_24440 [WKW01226.1]
  Q3F89_00210 [WKW01663.1]
GT4+GT4
  Q3F89_15890 (WbdA) [WKV99634.1]
GT5
  Q3F89_23445 (GlgA) [WKW01040.1]
GT9
  Q3F89_09345 [WKW04137.1]
  Q3F89_24435 (RfaQ) [WKW01225.1]
  Q3F89_24410 (RfaC) [WKW01220.1]
  Q3F89_24405 (RfaF) [WKW01219.1]
  Q3F89_24425 [WKW01223.1]
GT19
  Q3F89_08060 (LpxB) [WKW03130.1]
GT20
  Q3F89_15160 (OtsA) [WKV99513.1]
GT26
  Q3F89_26130 (WecG) [WKW01539.1]
GT28
  Q3F89_07500 (MurG) [WKW03022.1]
GT30
  Q3F89_24455 (WaaA) [WKW01229.1]
GT35
  Q3F89_23375 (MalP) [WKW01027.1]
  Q3F89_23440 (GlgP) [WKW01039.1]
GT51
  Q3F89_18390 (PbpC) [WKW00098.1]
  Q3F89_07895 (MrcB) [WKW03097.1]
  Q3F89_23335 (MrcA) [WKW01019.1]
  Q3F89_22560 (MtgA) [WKW00873.1]
GT56
  Q3F89_26120 [WKW01537.1]
GT73
  Q3F89_24415 [WKW01221.1]
GT83
  Q3F89_23690 (ArnT) [WKW01086.1]
GT119
  Q3F89_07495 (FtsW) [WKW03021.1]
  Q3F89_02740 (MrdB) [WKW02138.1]
GT120
  Q3F89_26125 (WzyE) [WKW01538.1]
GT121
  Q3F89_24420 [WKW01222.1]
PL2
  Q3F89_08455 [WKW03199.1]
PL9
  Q3F89_25240 [WKW01374.1]
PL17
  Q3F89_14785 [WKV99440.1]
PL22
  Q3F89_20395 [WKW00472.1]
  Q3F89_20360 [WKW04244.1]
PL38
  Q3F89_14780 [WKV99439.1]
  Q3F89_14755 [WKW04191.1]
CE4
  Q3F89_08395 (PuuE) [WKW03188.1]
CE8
  Q3F89_03470 [WKW02264.1]
  Q3F89_10940 [WKW03658.1]
CE9
  Q3F89_02900 (NagA) [WKW02162.1]
CE11
  Q3F89_07530 (LpxC) [WKW03028.1]
AA10+CBM73
  Q3F89_05790 (GbpA) [WKW02702.1]
CBM34+GH13
  Q3F89_00785 (MalZ) [WKW04309.1]
CBM41+CBM48+GH13
  Q3F89_07880 (PulA) [WKW03094.1]
CBM48+GH13
  Q3F89_11575 (TreZ) [WKW03775.1]
  Q3F89_23460 (GlgB) [WKW01043.1]
  Q3F89_11585 (GlgX) [WKW03777.1]
  Q3F89_23455 (GlgX) [WKW01042.1]
CBM50
  Q3F89_19625 (NlpD) [WKW00326.1]
  Q3F89_15050 (MepM) [WKV99491.1]
  Q3F89_08290 (LysM) [WKW03171.1]
  Q3F89_20945 (ActS) [WKW00573.1]
CBMnc
  Q3F89_13875 [WKV99281.1]